EMBL GEMs Mycoplasma salivarium ATCC 23064: Cysteine Metabolism
Organism: Mycoplasma salivarium ATCC 23064
3 reactions and 2 genes.
The model file names no subsystems; reactions are grouped by the subsystem or pathway that their identifiers have in BiGG, VMH, KEGG or MetaCyc, so a group may be only a fragment of its pathway.

1. Alanyl aminopeptidase (cys-gly), EC 3.4.13.18
   Cys-Gly + H2O → L-Cysteine + Glycine  (cytosol)
   Genes: WP_024544297.1

2. Cysteine desulfurase
   L-Cysteine → L-Alanine + Sulfur  (cytosol)

3. Sulfate adenyltransferase, EC 2.7.7.4
   ATP + GTP + H2O + Sulfate → Adenosine 5'-phosphosulfate + GDP + Phosphate + Diphosphate  (cytosol)
   Genes: WP_024544157.1